Pentose and glucuronate interconversion in Yoonia ponticola

Class: Carbohydrate metabolism. Proteins placed by automatic annotation (unreviewed entries).

Member: glucuronate isomerase (EC 5.3.1.12). Genes: FHS72_001147 (A0A7W9BJE2)
  D-glucuronate = D-fructuronate [RHEA:13049]
Member: mannonate dehydratase (EC 4.2.1.8). Genes: uxuA (FHS72_001145, A0A7W9BJ61), uxuA (FHS72_001439, A0A7W9BJQ3)
  D-mannonate = 2-dehydro-3-deoxy-D-gluconate + H2O [RHEA:20097]
